Organism: Nocardioides piscis. Proteins placed by automatic annotation (unreviewed entries).

Sub-pathway: 5-aminolevulinate from L-glutamyl-tRNA(Glu)
Step 1 of 2: glutamyl-tRNA reductase (EC 1.2.1.70). Genes: hemA (G7071_02710, A0A6G7YD20)
  (S)-4-amino-5-oxopentanoate + tRNA(Glu) + NADP(+) = L-glutamyl-tRNA(Glu) + NADPH + H(+) [RHEA:12344]

Sub-pathway: coproporphyrinogen-III from 5-aminolevulinate
Step 1 of 4: porphobilinogen synthase (EC 4.2.1.24). Genes: hemB (G7071_02695, A0A6G7YC72)
  2 5-aminolevulinate = porphobilinogen + 2 H2O + H(+) [RHEA:24064]
Step 4 of 4: uroporphyrinogen decarboxylase (EC 4.1.1.37). Genes: hemE (G7071_01530, A0A6G7YCB2)
  uroporphyrinogen III + 4 H(+) = coproporphyrinogen III + 4 CO2 [RHEA:19865]

Pathway: protoporphyrin-IX biosynthesis (porphyrin-containing compound metabolism) in Nocardioides piscis.
